Threonine and Lysine Metabolism in Caloramator mitchellensis VF08
Subsystem of EMBL GEMs Caloramator mitchellensis VF08, a genome-scale metabolic model of Caloramator mitchellensis VF08. It holds 13 reactions and 17 genes.
The model file names no subsystems; reactions are grouped by the subsystem or pathway that their identifiers have in BiGG, VMH, KEGG or MetaCyc, so a group may be only a fragment of its pathway.

reaction | equation | compartment | EC | gene rule | PMID
ASAD: Aspartate-semialdehyde dehydrogenase | L-Aspartate 4-semialdehyde + NADP+ + Phosphate <-> 4-Phospho-L-aspartate + H+ + NADPH | cytosol | 1.2.1.11 | WP_057977779.1 | -
ASPK: Aspartate kinase | L-Aspartate + ATP <-> 4-Phospho-L-aspartate + ADP | cytosol | 2.7.2.4 | WP_057977161.1 or WP_057978113.1 | -
ATHRDHr: L-allo-threonine dehydrogenase | L-Allo-threonine + NADP+ <-> L-2-Amino-3-oxobutanoate + H+ + NADPH | cytosol | 1.1.1.381 | WP_057979708.1 | -
DHDPS: Dihydrodipicolinate synthase | L-Aspartate 4-semialdehyde + Pyruvate -> 2,3-Dihydrodipicolinate + H+ + 2 H2O | cytosol | - | WP_057977782.1 | -
DHDPRy: Dihydrodipicolinate reductase (NADPH) | 2,3-Dihydrodipicolinate + H+ + NADPH -> NADP+ + 2,3,4,5-Tetrahydrodipicolinate | cytosol | 1.3.1.26 | WP_057977938.1 | -
THDPS: Tetrahydrodipicolinate succinylase | H2O + Succinyl-CoA + 2,3,4,5-Tetrahydrodipicolinate -> CoA + N-Succinyl-2-L-amino-6-oxoheptanedioate | cytosol | 2.3.1.117 | WP_057977297.1 or WP_057977795.1 | -
SDPTA: Succinyldiaminopimelate transaminase | 2-Oxoglutarate + N-Succinyl-LL-2,6-diaminoheptanedioate <-> L-Glutamate + N-Succinyl-2-L-amino-6-oxoheptanedioate | cytosol | 2.6.1.17 | WP_057977951.1 | -
HSK: Homoserine kinase | ATP + L-Homoserine -> ADP + H+ + O-Phospho-L-homoserine | cytosol | 2.7.1.39 | WP_057979064.1 | -
THRS: Threonine synthase | H2O + O-Phospho-L-homoserine -> Phosphate + L-Threonine | cytosol | 4.2.3.1 | WP_057978524.1 or WP_057979063.1 | -
SDPDS: Succinyl-diaminopimelate desuccinylase | H2O + N-Succinyl-LL-2,6-diaminoheptanedioate -> LL-2,6-Diaminoheptanedioate + Succinate | cytosol | 3.5.1.18 | WP_057977347.1 | -
DAPE: Diaminopimelate epimerase | LL-2,6-Diaminoheptanedioate <-> Meso-2,6-Diaminoheptanedioate | cytosol | 5.1.1.7 | WP_057977949.1 | -
DAPDC: Diaminopimelate decarboxylase | Meso-2,6-Diaminoheptanedioate + H+ -> CO2 + L-Lysine | cytosol | 4.1.1.20 | WP_057977160.1 | -
LYSDC: Lysine decarboxylase | H+ + L-Lysine -> 1,5-Diaminopentane + CO2 | cytosol | 4.1.1.18 | WP_057977258.1 or WP_057978743.1 | -

Genes: WP_057977779.1, WP_057977161.1, WP_057978113.1, WP_057979708.1, WP_057977160.1, WP_057977949.1, WP_057977938.1, WP_057977782.1, WP_057979064.1, WP_057977258.1, WP_057978743.1, WP_057977347.1, WP_057977951.1, WP_057977297.1, WP_057977795.1, WP_057978524.1, WP_057979063.1